Organism: Rhodoferax lacus. Proteins placed by automatic annotation (unreviewed entries).

Sub-pathway: succinyl-CoA from propanoyl-CoA
Step 1 of 3: propionyl-CoA carboxylase (EC 6.4.1.3). Genes: DIC66_00475 (A0A3E1RGC1)
  propanoyl-CoA + hydrogencarbonate + ATP = (S)-methylmalonyl-CoA + ADP + phosphate + H(+) [RHEA:23720]

Pathway: propanoyl-CoA degradation (metabolic intermediate metabolism) in Rhodoferax lacus.
